One subsystem of EMBL GEMs Tepidiphilus thermophilus JCM 19170, a genome-scale metabolic model of Tepidiphilus thermophilus JCM 19170: 10 reactions and 14 genes.
The model file names no subsystems; reactions are grouped by the subsystem or pathway that their identifiers have in BiGG, VMH, KEGG or MetaCyc, so a group may be only a fragment of its pathway.

- Cys-Gly + H2O → L-Cysteine + Glycine in the cytosol. Alanyl aminopeptidase (cys-gly) (EC 3.4.13.18), encoded by WP_055422679.1 or WP_082438335.1 or WP_088178274.1.
- L-Cysteine → L-Alanine + Sulfur in the cytosol. Cysteine desulfurase, encoded by WP_082438335.1.
- ATP + GTP + H2O + Sulfate → Adenosine 5'-phosphosulfate + GDP + Phosphate + Diphosphate in the cytosol. Sulfate adenyltransferase (EC 2.7.7.4), encoded by WP_055423432.1 or (WP_055423225.1 and WP_055423226.1).
- Adenosine 5'-phosphosulfate + ATP → ADP + H+ + 3'-Phosphoadenylyl sulfate in the cytosol. Adenylyl-sulfate kinase (EC 2.7.1.25), encoded by WP_055423225.1 and WP_055423226.1.
- 3'-Phosphoadenylyl sulfate + Reduced thioredoxin → 2 H+ + Adenosine 3',5'-bisphosphate + Sulfite + Oxidized thioredoxin in the cytosol. Phosphoadenylyl-sulfate reductase (thioredoxin) (EC 1.8.4.8), encoded by WP_055422648.1.
- H2O + Adenosine 3',5'-bisphosphate → AMP + Phosphate in the cytosol. 3',5'-bisphosphate nucleotidase (EC 3.1.3.7), no gene assigned.
- Glutaredoxin (reduced) + 3'-Phosphoadenylyl sulfate → Glutaredoxin (oxidized) + 2 H+ + Adenosine 3',5'-bisphosphate + Sulfite in the cytosol. Phosphoadenylyl-sulfate reductase (glutaredoxin) (EC 1.8.4.8), encoded by WP_055424046.1 or WP_072247950.1.
- Acetyl-CoA + L-Serine ⇌ O-Acetyl-L-serine + CoA in the cytosol. Serine O-acetyltransferase (EC 2.3.1.30), encoded by WP_028874173.1 or WP_055422932.1.
- O-Acetyl-L-serine + Hydrogen sulfide → Acetate + L-Cysteine + H+ in the cytosol. Cysteine synthase (EC 2.5.1.65), encoded by WP_055422468.1 or WP_055424112.1.
- O-Acetyl-L-serine + Thiosulfate → Acetate + S-Sulfo-L-cysteine in the cytosol. O-acetyl-L-serine sulfhydrylase (EC 2.5.1.47), encoded by WP_055424112.1 or WP_082438436.1.

Genes: WP_055423225.1, WP_055423226.1, WP_055422679.1, WP_082438335.1, WP_088178274.1, WP_055422468.1, WP_055424112.1, WP_055422648.1, WP_055424046.1, WP_072247950.1, WP_055423432.1, WP_028874173.1, WP_055422932.1, WP_082438436.1

Subsystem: Cysteine Metabolism